Pathway: Sulfur metabolism - Prescottella equi
KEGG pathway req00920
Organism: Prescottella equi (Prokaryotes > Bacteria > Actinomycetota > Prescottella)
Projected from a reference pathway through KEGG orthologs, so not all of it need apply to this organism.
Class: Metabolism > Energy metabolism

## Assimilatory sulfate reduction, sulfate => H2S (module M00176, complete in this genome)
1) Sulfate <=> Adenylyl sulfate. ATP + Sulfate <=> Diphosphate + Adenylyl sulfate (R00529, EC 2.7.7.4). Catalysed by bifunctional enzyme CysN/CysC: cysNC (REQ_02250), cysNC (REQ_17330); sulfate adenylyltransferase subunit 1: cysN (REQ_29400); sulfate adenylyltransferase subunit 2: cysD (REQ_02240), cysD (REQ_17320), cysD (REQ_29390).
2) Adenylyl sulfate => 3'-Phosphoadenylyl sulfate. ATP + Adenylyl sulfate <=> ADP + 3'-Phosphoadenylyl sulfate (R00509, EC 2.7.1.25). Catalysed by bifunctional enzyme CysN/CysC: cysNC.
3) 3'-Phosphoadenylyl sulfate => Sulfite. Thioredoxin + 3'-Phosphoadenylyl sulfate <=> Thioredoxin disulfide + Sulfite + Adenosine 3',5'-bisphosphate (R02021, EC 1.8.4.8). Catalysed by phosphoadenosine phosphosulfate reductase: cysH (REQ_29380).
4) Sulfite <=> Hydrogen sulfide. Hydrogen sulfide + 6 Oxidized ferredoxin + 3 H2O <=> Sulfite + 6 Reduced ferredoxin + 6 H+ (R00859, EC 1.8.7.1). Catalysed by sulfite reductase (ferredoxin): cysI (REQ_29370).

## Cysteine biosynthesis, serine => cysteine (module M00021, complete in this genome)
1) L-Serine => O-Acetyl-L-serine. L-Serine + Acetyl-CoA <=> O-Acetyl-L-serine + CoA (R00586, EC 2.3.1.30). Catalysed by serine O-acetyltransferase: cysE (REQ_41260).
2) O-Acetyl-L-serine + Hydrogen sulfide => L-Cysteine. O-Acetyl-L-serine + Hydrogen sulfide <=> L-Cysteine + Acetate (R00897, EC 2.5.1.47). Catalysed by cysteine synthase: REQ_37350, cysK_M (REQ_41270).

## Further reactions
3'-Phosphoadenylyl sulfate => Adenylyl sulfate. 3'-Phosphoadenylyl sulfate + H2O <=> Adenylyl sulfate + Orthophosphate (R00508, EC 3.1.3.7). Catalysed by 3'(2'), 5'-bisphosphate nucleotidase: cysQ (REQ_02230), cysQ (REQ_17340); bifunctional oligoribonuclease and PAP phosphatase NrnA: REQ_19200.
O-Succinyl-L-homoserine + Hydrogen sulfide => Succinate + L-Homocysteine. O-Succinyl-L-homoserine + Hydrogen sulfide <=> L-Homocysteine + Succinate (R01288, EC 2.5.1.48, 2.5.1.-). Catalysed by cystathionine gamma-synthase: metB (REQ_12840); O-succinylhomoserine sulfhydrylase: REQ_39290.
Thiosulfate => Sulfite. Thiosulfate + Cyanide ion <=> Sulfite + Thiocyanate (R01931, EC 2.8.1.1). Catalysed by thiosulfate/3-mercaptopyruvate sulfurtransferase: REQ_08560, REQ_28540, REQ_33890.
L-Homoserine => O-Succinyl-L-homoserine. Succinyl-CoA + L-Homoserine <=> CoA + O-Succinyl-L-homoserine (R01777, EC 2.3.1.46). Catalysed by homoserine O-acetyltransferase/O-succinyltransferase: metA (REQ_34440), REQ_42790; homoserine O-succinyltransferase/O-acetyltransferase: REQ_09670.
Taurine => Sulfite. Taurine + 2-Oxoglutarate + Oxygen <=> Sulfite + Aminoacetaldehyde + Succinate + CO2 (R05320, EC 1.14.11.17). Catalysed by taurine dioxygenase: REQ_06680.
Alkanesulfonate => Sulfite. Alkanesulfonate + Reduced FMN + Oxygen <=> Aldehyde + FMN + Sulfite + H2O (R07210, EC 1.14.14.5). Catalysed by FMN reductase: REQ_12740; alkanesulfonate monooxygenase: REQ_13410, REQ_16060, REQ_16070, REQ_28520.
Methanesulfonic acid => Sulfite. Methanesulfonic acid + Reduced FMN + Oxygen <=> FMN + Sulfite + H2O + Formaldehyde (R10206, EC 1.14.14.34, 1.14.14.5). Catalysed by FMN reductase: REQ_12740; alkanesulfonate monooxygenase: REQ_13410, REQ_16060, REQ_16070, REQ_28520.

## Other genes on the map
cysP2 (REQ_29490): sulfate/thiosulfate ABC transporter substrate binding lipoprotein CysP2 [K23163]
cysP1 (REQ_29510): sulfate/thiosulfate ABC transporter substrate binding lipoprotein CysP1 [K23163]
cysT (REQ_29480): sulfate/thiosulfate ABC transporter integral membrane subunit CysT [K02046]
cysW (REQ_29470): sulfate/thiosulfate transporter integral membrane subunit CysW [K02047]
cysA1 (REQ_29460): sulfate/thiosulfate transporter ATPase subunit CysA1 [K02045; EC 7.3.2.3]
REQ_13380: putative ABC transporter substrate binding lipoprotein [K15553]
REQ_16020: putative ABC transporter substrate binding lipoprotein [K15553]
REQ_16090: hypothetical protein [K15553]
REQ_13390: putative ABC transporter integral membrane subunit [K15554]
REQ_16030: putative ABC transporter integral membrane subunit [K15554]
REQ_13400: putative ABC transporter ATPase subunit [K15555; EC 7.6.2.14]
REQ_16040: putative ABC transporter ATPase subunit [K15555; EC 7.6.2.14]

## Modules complete in this genome
Cysteine biosynthesis, serine => cysteine (M00021)
Assimilatory sulfate reduction, sulfate => H2S (M00176)
